Pathway: Nitrogen metabolism - Nereida sp. NH-UV-3
KEGG pathway ner00910
Organism: Nereida sp. NH-UV-3 (Prokaryotes > Bacteria > Alphaproteobacteria > Nereida)
Genes are placed on KEGG's reference pathway by orthology. The organism may not use every step.
Only part of this genome's gene assignments is listed here.
Class: Metabolism > Energy metabolism

## Reactions
Ammonia => L-Glutamine. ATP + L-Glutamate + Ammonia <=> ADP + Orthophosphate + L-Glutamine (R00253, EC 6.3.1.2). Catalysed by glutamine synthetase: glnA (NeNHUV3_02420).
L-Glutamate <=> Ammonia. L-Glutamate + NAD+ + H2O <=> 2-Oxoglutarate + Ammonia + NADH + H+ (R00243, EC 1.4.1.3). Catalysed by glutamate dehydrogenase (NAD(P)+): gdhA (NeNHUV3_07730).
L-Glutamate <=> Ammonia. L-Glutamate + NADP+ + H2O <=> 2-Oxoglutarate + Ammonia + NADPH + H+ (R00248, EC 1.4.1.13, 1.4.1.3). Catalysed by glutamate dehydrogenase (NAD(P)+): gdhA; glutamate synthase (NADPH) large chain: gltB (NeNHUV3_15030).
L-Glutamine => L-Glutamate. 2 L-Glutamate + NADP+ <=> L-Glutamine + 2-Oxoglutarate + NADPH + H+ (R00114, EC 1.4.1.13). Catalysed by glutamate synthase (NADPH) large chain: gltB.
